# Biosynthesis of unsaturated fatty acids - Allofrancisella frigidaquae
KEGG pathway afri01040
Organism: Allofrancisella frigidaquae (Prokaryotes > Bacteria > other Gammaproteobacteria > Allofrancisella)
Projected from a reference pathway through KEGG orthologs, so not all of it need apply to this organism.
Only part of this genome's gene assignments is listed here.
Class: Metabolism > Lipid metabolism

## Reactions
  Stearoyl-CoA => Oleoyl-CoA. Stearoyl-CoA + 2 Ferrocytochrome b5 + Oxygen + 2 H+ <=> Oleoyl-CoA + 2 Ferricytochrome b5 + 2 H2O (R02222, EC 1.14.19.1). Catalysed by stearoyl-CoA desaturase (Delta-9 desaturase): E3E15_01540, E3E15_06405.
  Palmitoyl-CoA => Palmitoleoyl-CoA. Palmitoyl-CoA + 2 Ferrocytochrome b5 + Oxygen + 2 H+ <=> Palmitoleoyl-CoA + 2 Ferricytochrome b5 + 2 H2O (R12173, EC 1.14.19.1). Catalysed by stearoyl-CoA desaturase (Delta-9 desaturase): E3E15_01540, E3E15_06405.
